EMBL GEMs Oceanimonas smirnovii ATCC BAA 899: genome-scale metabolic model of Oceanimonas smirnovii ATCC BAA 899
Built automatically with CarveMe from the RefSeq genome (Machado et al. 2018, PMID 30192979).

The model has 1770 reactions, 1270 metabolites and 871 genes. Metabolites by compartment: cytosol 815, periplasm 254, extracellular space 201.
The model file names no subsystems; reactions are grouped by the subsystem or pathway that their identifiers have in BiGG, VMH, KEGG or MetaCyc, so a group may be only a fragment of its pathway.

Subsystems (reactions, genes):
- Exchange and demand reactions: 199, 0
- Cofactor and Prosthetic Group Biosynthesis: 165, 149
- Transport, Outer Membrane Porin: 156, 6
- Transport, Inner Membrane: 138, 86
- Glycerophospholipid metabolism: 138, 18
- Cell Envelope Biosynthesis: 110, 42
- Nucleotide Salvage Pathway: 92, 67
- Membrane Lipid Metabolism: 57, 26
- Alternate Carbon Metabolism: 56, 49
- Transport: 55, 78
- Lipopolysaccharide Biosynthesis / Recycling: 50, 28
- Inorganic Ion Transport and Metabolism: 45, 40
- Arginine and proline metabolism: 34, 30
- Murein Recycling: 30, 25
- Transport, extracellular: 27, 29
- Oxidative Phosphorylation: 27, 41
- Transport, Outer Membrane: 25, 11
- Purine and Pyrimidine Biosynthesis: 24, 25
- Tyrosine, Tryptophan, and Phenylalanine Metabolism: 20, 22
- Valine, leucine, and isoleucine metabolism: 19, 18
- Methionine Metabolism: 16, 14
- Histidine metabolism: 15, 14
- Reactions with no subsystem: 15, 14
- Threonine and Lysine Metabolism: 14, 16
- PHAs Metabolism: 14, 1
- Glycolysis / Gluconeogenesis: 14, 20
- Citric Acid Cycle: 13, 22
- Cysteine Metabolism: 13, 25
- Murein Biosynthesis: 12, 9
- Glycine and Serine Metabolism: 11, 12
- Nitrogen metabolism: 10, 7
- Alanine and Aspartate Metabolism: 10, 11
- Folate Metabolism: 10, 11
- Pyruvate metabolism: 8, 7
- Pentose phosphate pathway: 8, 7
- Anaplerotic Reactions: 7, 8
- Lysine metabolism: 6, 5
- Glutamate metabolism: 6, 8
- Fatty Acid Metabolism: 5, 0
- Tyrosine metabolism: 4, 2
- Vitamins and Cofactor Biosynthesis: 4, 2
- Methylglyoxal Metabolism: 4, 5
- Putative Transporters: 4, 3
- Amino acids and related molecules: 4, 3
- NAD Metabolism: 4, 2
- Amino Acid Metabolism: 3, 3
- Sulfur metabolism: 3, 4
- Nucleotides: 3, 3
- Energy Metabolism: 3, 2
- Glycine, serine, alanine, and threonine metabolism: 3, 2
- Propanoate metabolism: 2, 4
- Glycerolipid metabolism: 2, 2
- ATP-driven transport: 2, 9
- Riboflavin metabolism: 2, 2
- Fatty acid activation: 2, 1
- Phosphate and sulfur: 2, 2
- Galactose metabolism: 2, 0
- Carbohydrates and related molecules: 2, 1
- Glyoxylate and dicarboxylate metabolism: 2, 2
- Biomass and maintenance functions: 2, 3
- Benzoate degradation: 1, 1
- Urea cycle and metabolism of amino groups: 1, 1
- Fatty Acid Degradation: 1, 1
- Purine metabolism: 1, 2
- beta-Alanine metabolism: 1, 0
- Alternate Carbon and Nitrogen source, Amines and Polyamines Metabolism: 1, 0
- Other Amino Acid Metabolism: 1, 1
- Tetrahydrobiopterin: 1, 0
- Valine, leucine and isoleucine degradation: 1, 0
- Methane metabolism: 1, 5
- Iron uptake and metabolism: 1, 3
- Membrane bioenergetics: 1, 1
- Central Metabolism: 1, 1
- Glyoxylate Metabolism: 1, 1
- Calvin cycle/Pentose phosphate pathway: 1, 1
- Glutathione metabolism: 1, 1
- Butanoate metabolism: 1, 1
- Terpenoid backbone biosynthesis: 1, 1
- Citrate cycle (TCA cycle): 1, 1
- Channel-type facilitator: 1, 6
- Nucleotide Metabolism: 1, 1
- Polyprenyl Metabolism: 1, 1
- Other: 1, 0
- Nitrite metabolism: 1, 1
- Arabinogalactan biosynthesis: 1, 0
- Aromatic Acid Breakdown: 1, 2
- Homogentisate Pathway: 1, 1
- Vitamin B6 metabolism: 1, 1
- Pyridoxine Metabolism: 1, 0
- Alternate Carbon source: 1, 0
- Alanine, aspartate and glutamate metabolism: 1, 1
- Oxidoreduction of electron transfer metabolites: 1, 1
- SUCC transport: 1, 1
- Cofactor and Prosthetic Group Metabolism: 1, 3
- Thiamine metabolism: 1, 1
- Tryptophan metabolism: 1, 2
- Nucleotides and nucleic acids: 1, 2

Biomass reaction Biomass reaction: 0.000215957 10-Formyltetrahydrofolate + 0.497466 L-Alanine + 0.000215957 S-Adenosyl-L-methionine + 0.286451 L-Arginine + 0.233442 L-Asparagine + 0.233442 L-Aspartate + 52.4155 ATP + 0.00504062 Calcium + 0.00504062 Chloride + 0.000557809 Coenzyme A + 9.68419e-05 Co2+ + 0.129292 CTP + 0.000686609 Cu2+ + 0.0886878 L-Cysteine + 0.0253397 DATP + 0.0261638 DCTP + 0.0261638 DGTP + 0.0253397 DTTP + 0.000215957 Flavin adenine dinucleotide oxidized + 0.00650293 Fe2+ + 0.00756142 Fe3+ + 0.254849 L-Glutamine + 0.254849 L-Glutamate + 0.59329 Glycine + 0.208303 GTP + 47.0666 H2O + 0.0917461 L-Histidine + 0.281354 L-Isoleucine + 0.189029 Potassium + 0.436303 L-Leucine + 0.332324 L-Lysine + 0.148832 L-Methionine + 0.00840103 Magnesium + 0.000215957 5,10-Methylenetetrahydrofolate + 0.000669178 Mn2+ + 9.68419e-05 Menaquinol 8 + 0.00177318 Nicotinamide adenine dinucleotide + 0.000432883 Nicotinamide adenine dinucleotide phosphate + 0.179414 L-Phenylalanine + 0.214074 L-Proline + 0.000215957 Pyridoxal 5'-phosphate + 0.000215957 Riboflavin + 0.208977 L-Serine + 0.004201 Sulfate + 0.000215957 5,6,7,8-Tetrahydrofolate + 0.000215957 Thiamine diphosphate + 0.245675 L-Threonine + 0.0550478 L-Tryptophan + 0.133541 L-Tyrosine + 0.0968419 Undecaprenyl-diphospho-N-acetylmuramoyl-(N-acetylglucosamine)-L-ala-D-glu-meso-2,6-diaminopimeloyl-D-ala-D-ala + 0.139553 UTP + 0.409798 L-Valine + 0.000330231 Zinc => 52.2462 ADP + 52.2462 H+ + 52.242 Phosphate + 0.749462 Diphosphate